Citrate cycle (TCA cycle) - Paraburkholderia caffeinilytica
KEGG pathway pcaf00020
Organism: Paraburkholderia caffeinilytica (Prokaryotes > Bacteria > Betaproteobacteria > Paraburkholderia)
The steps and any description are KEGG's general ones. This genome's genes are matched to them by orthology.
Class: Metabolism > Carbohydrate metabolism

The citrate cycle (TCA cycle, Krebs cycle) is an important aerobic pathway for the final steps of the oxidation of carbohydrates and fatty acids. The cycle starts with acetyl-CoA, the activated form of acetate, derived from glycolysis and pyruvate oxidation for carbohydrates and from beta oxidation of fatty acids. The two-carbon acetyl group in acetyl-CoA is transferred to the four-carbon compound of oxaloacetate to form the six-carbon compound of citrate. In a series of reactions two carbons in citrate are oxidized to CO2 and the reaction pathway supplies NADH for use in the oxidative phosphorylation and other metabolic processes. The pathway also supplies important precursor metabolites including 2-oxoglutarate. At the end of the cycle the remaining four-carbon part is transformed back to oxaloacetate. According to the genome sequence data, many organisms seem to lack genes for the full cycle, but contain genes for specific segments.

[Citrate cycle, first carbon oxidation, oxaloacetate => 2-oxoglutarate (module M00010, complete in this genome)]
1) Oxaloacetate + Acetyl-CoA <=> Citrate. Citrate + CoA <=> Acetyl-CoA + H2O + Oxaloacetate (R00351, EC 2.3.3.1, 2.3.3.5). Catalysed by citrate synthase: DSC91_001222, DSC91_002877, DSC91_004591; 2-methylcitrate synthase: DSC91_002249, DSC91_002886.
2) Citrate <=> Isocitrate. Citrate <=> cis-Aconitate + H2O (R01325, EC 4.2.1.3). Catalysed by aconitate hydratase: DSC91_002889. Then: Isocitrate <=> cis-Aconitate + H2O (R01900, EC 4.2.1.3). Catalysed by aconitate hydratase: DSC91_002889. Alternatively: Citrate <=> Isocitrate (R01324, EC 4.2.1.3). Catalysed by aconitate hydratase: DSC91_002889.
3) Isocitrate => 2-Oxoglutarate. Isocitrate + NADP+ <=> Oxalosuccinate + NADPH + H+ (R01899, EC 1.1.1.42). Catalysed by isocitrate dehydrogenase: DSC91_000450, DSC91_004573. Then: Oxalosuccinate <=> 2-Oxoglutarate + CO2 (R00268, EC 1.1.1.42). Catalysed by isocitrate dehydrogenase: DSC91_000450, DSC91_004573. Alternatively: Isocitrate + NADP+ <=> 2-Oxoglutarate + CO2 + NADPH + H+ (R00267, EC 1.1.1.42). Catalysed by isocitrate dehydrogenase: DSC91_000450, DSC91_004573.

[Pyruvate oxidation, pyruvate => acetyl-CoA (module M00307, complete in this genome)]
1) Pyruvate + Thiamin diphosphate => 2-(alpha-Hydroxyethyl)thiamine diphosphate. Pyruvate + Thiamin diphosphate <=> 2-(alpha-Hydroxyethyl)thiamine diphosphate + CO2 (R00014, EC 1.2.4.1). Catalysed by pyruvate dehydrogenase E1 component: DSC91_003949, DSC91_005373.
2) 2-(alpha-Hydroxyethyl)thiamine diphosphate + Enzyme N6-(lipoyl)lysine <=> [Dihydrolipoyllysine-residue acetyltransferase] S-acetyldihydrolipoyllysine + Thiamin diphosphate (R03270, EC 1.2.4.1). Catalysed by pyruvate dehydrogenase E1 component: DSC91_003949, DSC91_005373.
3) [Dihydrolipoyllysine-residue acetyltransferase] S-acetyldihydrolipoyllysine <=> Acetyl-CoA + Enzyme N6-(dihydrolipoyl)lysine. Acetyl-CoA + Enzyme N6-(dihydrolipoyl)lysine <=> CoA + [Dihydrolipoyllysine-residue acetyltransferase] S-acetyldihydrolipoyllysine (R02569, EC 2.3.1.12). Catalysed by pyruvate dehydrogenase E2 component (dihydrolipoyllysine-residue acetyltransferase): DSC91_002534.
- Alternative to steps 1-3: Pyruvate => Acetyl-CoA. Pyruvate + CoA + NAD+ <=> Acetyl-CoA + CO2 + NADH + H+ (R00209, EC 1.2.1.104). Catalysed by pyruvate dehydrogenase E1 component: DSC91_003949, DSC91_005373; dihydrolipoyl dehydrogenase: DSC91_002535, DSC91_003947, DSC91_006781; pyruvate dehydrogenase E2 component (dihydrolipoyllysine-residue acetyltransferase): DSC91_002534.
4) Enzyme N6-(dihydrolipoyl)lysine <=> Enzyme N6-(lipoyl)lysine. Enzyme N6-(dihydrolipoyl)lysine + NAD+ <=> Enzyme N6-(lipoyl)lysine + NADH + H+ (R07618, EC 1.8.1.4). Catalysed by dihydrolipoyl dehydrogenase: DSC91_002535, DSC91_003947, DSC91_006781.

[Citrate cycle (TCA cycle, Krebs cycle) (module M00009, partly present)]
1) Acetyl-CoA + Oxaloacetate <=> Citrate. Reaction R00351 (DSC91_001222, DSC91_002877, DSC91_004591, DSC91_002249, DSC91_002886), as in step 1 of module M00010.
2) Citrate <=> Isocitrate. Reaction R01325 (DSC91_002889), as in step 2 of module M00010. Then: Reaction R01900 (DSC91_002889), as in step 2 of module M00010. Alternatively: Reaction R01324 (DSC91_002889), as in step 2 of module M00010.
3) Isocitrate => 2-Oxoglutarate. Reaction R01899 (DSC91_000450, DSC91_004573), as in step 3 of module M00010. Then: Reaction R00268 (DSC91_000450, DSC91_004573), as in step 3 of module M00010. Alternatively: Reaction R00267 (DSC91_000450, DSC91_004573), as in step 3 of module M00010.
4) 2-Oxoglutarate + Enzyme N6-(lipoyl)lysine => [Dihydrolipoyllysine-residue succinyltransferase] S-succinyldihydrolipoyllysine. 2-Oxoglutarate + Thiamin diphosphate <=> 3-Carboxy-1-hydroxypropyl-ThPP + CO2 (R00621, EC 1.2.4.2). Catalysed by 2-oxoglutarate dehydrogenase E1 component: DSC91_006779. Then: 3-Carboxy-1-hydroxypropyl-ThPP + Enzyme N6-(lipoyl)lysine <=> [Dihydrolipoyllysine-residue succinyltransferase] S-succinyldihydrolipoyllysine + Thiamin diphosphate (R03316, EC 1.2.4.2). Catalysed by 2-oxoglutarate dehydrogenase E1 component: DSC91_006779. Alternatively: 2-Oxoglutarate + Enzyme N6-(lipoyl)lysine <=> [Dihydrolipoyllysine-residue succinyltransferase] S-succinyldihydrolipoyllysine + CO2 (R01700, EC 1.2.4.2). Catalysed by 2-oxoglutarate dehydrogenase E1 component: DSC91_006779.
5) [Dihydrolipoyllysine-residue succinyltransferase] S-succinyldihydrolipoyllysine <=> Succinyl-CoA + Enzyme N6-(dihydrolipoyl)lysine. Succinyl-CoA + Enzyme N6-(dihydrolipoyl)lysine <=> CoA + [Dihydrolipoyllysine-residue succinyltransferase] S-succinyldihydrolipoyllysine (R02570, EC 2.3.1.61). Catalysed by 2-oxoglutarate dehydrogenase E2 component (dihydrolipoamide succinyltransferase): DSC91_006780.
6) Enzyme N6-(dihydrolipoyl)lysine <=> Enzyme N6-(lipoyl)lysine. Reaction R07618 (DSC91_002535, DSC91_003947, DSC91_006781), as in step 4 of module M00307.
7) Succinyl-CoA <=> Succinate. ATP + Succinate + CoA <=> ADP + Orthophosphate + Succinyl-CoA (R00405, EC 6.2.1.5). Catalysed by succinyl-CoA synthetase alpha subunit: DSC91_004708; succinyl-CoA synthetase beta subunit: DSC91_004709. Alternatively: Succinyl-CoA + Acetate <=> Acetyl-CoA + Succinate (R10343, EC 2.8.3.18). Catalysed by succinyl-CoA:acetate CoA-transferase: DSC91_001806.
8) Succinate <=> Fumarate. Quinone + Succinate <=> Hydroquinone + Fumarate (R02164, EC 1.3.5.1). Catalysed by succinate dehydrogenase flavoprotein subunit: DSC91_002880; succinate dehydrogenase iron-sulfur subunit: DSC91_002879; succinate dehydrogenase membrane anchor subunit: DSC91_002881.
9) Fumarate <=> (S)-Malate. (S)-Malate <=> Fumarate + H2O (R01082, EC 4.2.1.2). Catalysed by fumarate hydratase, class I: DSC91_006482; fumarate hydratase, class II: DSC91_004338.
10) (S)-Malate <=> Oxaloacetate. (S)-Malate + NAD+ <=> Oxaloacetate + NADH + H+ (R00342, EC 1.1.1.37). Catalysed by malate dehydrogenase: DSC91_002884.

[Further reactions]
- Oxaloacetate => Phosphoenolpyruvate. GTP + Oxaloacetate <=> GDP + Phosphoenolpyruvate + CO2 (R00431, EC 4.1.1.32). Catalysed by phosphoenolpyruvate carboxykinase (GTP): DSC91_005455.
- Oxaloacetate => Phosphoenolpyruvate. ITP + Oxaloacetate <=> IDP + Phosphoenolpyruvate + CO2 (R00726, EC 4.1.1.32). Catalysed by phosphoenolpyruvate carboxykinase (GTP): DSC91_005455.

[Compounds on the reference map, across all species]
Pyruvate; Acetyl-CoA; 2-Oxoglutarate; Oxaloacetate; Succinate; Thiamin diphosphate; Phosphoenolpyruvate; Succinyl-CoA; Fumarate; (S)-Malate; Citrate; Isocitrate; cis-Aconitate; 2-(alpha-Hydroxyethyl)thiamine diphosphate; Oxalosuccinate; 3-Carboxy-1-hydroxypropyl-ThPP; Enzyme N6-(lipoyl)lysine; Enzyme N6-(dihydrolipoyl)lysine; [Dihydrolipoyllysine-residue succinyltransferase] S-succinyldihydrolipoyllysine; [Dihydrolipoyllysine-residue acetyltransferase] S-acetyldihydrolipoyllysine

[Modules complete in this genome]
- Citrate cycle, first carbon oxidation, oxaloacetate => 2-oxoglutarate (M00010)
- Gluconeogenesis, oxaloacetate => fructose-6P (M00003)
- Pyruvate oxidation, pyruvate => acetyl-CoA (M00307)

[Related pathways]
- Glycolysis / Gluconeogenesis; Ascorbate and aldarate metabolism; Fatty acid biosynthesis; Fatty acid degradation; Oxidative phosphorylation; Arginine biosynthesis; Alanine, aspartate and glutamate metabolism; Valine, leucine and isoleucine degradation; Tyrosine metabolism; D-Amino acid metabolism; Glyoxylate and dicarboxylate metabolism
